A KEGG organism pathway
Organism: Heterocephalus glaber (naked mole-rat) (Eukaryotes > Animals > Mammals > Rodents)
Derived from the reference map by orthology, which does not show that the pathway is active here.

## Interactions and regulation (reference wiring, genes placed by orthology)
* Key: -> activation, -| inhibition, => induced expression, =| repressed expression, --- binding, -+- dissociation, ..> indirect effect, -/- lost interaction, ... state change.
* 101714129 [TRBV] --- Zap70
* Zap70 -> Lat (phosphorylation)
* Lat -> Plcg1
* Prkcq -> Card10/Card11/Card14 (phosphorylation)
* Il1b -> Il1r1
* Il1r1 -> the complex of Irak1/Irak4 + Myd88 + Traf6
* the complex of Irak1/Irak4 + Myd88 + Traf6 -> the complex of Tab1/Tab2/Tab3 + Map3k7
* 101696611 [IGH]/101722770 [IGH] --- Syk
* Syk -> Btk (phosphorylation)
* the complex of Btk + Blnk -> Plcg2
* Prkcb -> Card10/Card11/Card14 (phosphorylation)
* Tnf -> Tnfrsf1a
* Tnfrsf1a -> the complex of Traf2/Traf5 + Ripk1 + Tradd
* the complex of Traf2/Traf5 + Ripk1 + Tradd -> the complex of Tab1/Tab2/Tab3 + Map3k7
* Eda -> Edar
* Edar --- Edaradd
* Edaradd --- Traf6
* Traf6 -> the complex of Tab1/Tab2/Tab3 + Map3k7
* Eda -> Eda2r
* Eda2r --- the complex of Traf3 + Traf6
* the complex of Traf3 + Traf6 -> the complex of Tab1/Tab2/Tab3 + Map3k7
* Birc2/Birc3 ubiquitinates Ripk1
* Cyld -| Traf6
* Map3k7 -> Ikbkb (phosphorylation)
* Ikbkb phosphorylates Nfkbia
* Nfkbia -+- the complex of Nfkb1 + Rela
* the complex of Nfkb1 + Rela => Birc2/Birc3; Xiap; Bcl2l1/101720105 [BCL2L1]; Bcl2; Gadd45b/Gadd45g/Gadd45a; Traf1/Traf2; Bcl2a1; Nfkb2; Cxcl8; Il1b; Tnf; Tnfaip3/101707330 [TNFAIP3]; Nfkbia; Ptgs2; LOC101719030/LOC147823812/LOC147823927; Cxcl1; Vcam1
* Nfkb1 => Cflar
* Cd14 -> Tlr4
* Tlr4 -> the complex of Tirap + Myd88; Ticam1
* Ticam1 -> the complex of Ripk1 + Traf6
* the complex of Ripk1 + Traf6 -> the complex of Tab1/Tab2/Tab3 + Map3k7
* the complex of Tirap + Myd88 -> the complex of Irak1/Irak4 + Traf6
* the complex of Irak1/Irak4 + Traf6 -> the complex of Tab1/Tab2/Tab3 + Map3k7
* Trim25 ubiquitinates Rigi
* Rigi -> Traf2/Traf6
* Traf2/Traf6 -> the complex of Tab1/Tab2/Tab3 + Map3k7
* Ppp1r13l -| Rela
* Cd40lg -> Cd40
* Cd40 --- Traf6; the complex of Traf2 + Traf3
* the complex of Traf2 + Traf3 -> Map3k14
* Map3k14 -> Chuk (phosphorylation)
* Chuk -> Nfkb2 (phosphorylation)
* Birc2/Birc3 ubiquitinates Traf3
* Csnk2a2 group (Csnk2a2, Csnk2a1, Csnk2b, 101704753 [CSNK2A]) phosphorylates Nfkbia
* Nfkbia -+- the complex of Nfkb1 + Rela
* the complex of Nfkb1 + Rela => Bcl2l1/101720105 [BCL2L1]; Bcl2a1
* Nfkbia -+- the complex of Nfkb1 + Rela
* the complex of Nfkb1 + Rela => Plau; Bcl2l1/101720105 [BCL2L1]
* Tnfsf11 -> Tnfrsf11a
* Tnfrsf11a --- the complex of Traf6 + Traf2
* the complex of Traf6 + Traf2 -> Map3k14; the complex of Tab1/Tab2/Tab3 + Map3k7
* the complex of Lta + Ltb -> Ltbr
* Ltbr --- the complex of Traf2 + Traf5; the complex of Traf2 + Traf3
* the complex of Traf2 + Traf5 -> Map3k14
* Map3k14 -> the complex of Tab1/Tab2/Tab3 + Map3k7
* the complex of Traf2 + Traf3 -> Map3k14
* Tnfsf14 -> Ltbr
* Tnfsf13b -> Tnfrsf13c
* Tnfrsf13c --- the complex of Traf2 + Traf3
* the complex of Traf2 + Traf3 -> Map3k14; Btk
* Btk -> the complex of Ikbkg + Chuk + Ikbkb
* Eda2r --- the complex of Traf3 + Traf6
* the complex of Traf3 + Traf6 -> Map3k14
* the complex of Relb + Nfkb2 => Ccl19; Ccl21; Cxcl12; Tnfsf13b; Icam1

## Genes
* Plcg1 (101705192): phospholipase C gamma 1 [K01116; EC 3.1.4.11]
* Plau (101717852): plasminogen activator, urokinase [K01348; EC 3.4.21.73]
* Bcl2 (101701667): BCL2, apoptosis regulator [K02161]
* Bcl2a1 (101702935): BCL2 related protein A1 [K02162]
* Nfkb1 (101696485): nuclear factor kappa B subunit 1 [K02580]
* Ripk1 (101696605): receptor interacting serine/threonine kinase 1 [K02861; EC 2.7.11.1]
* 101704753: casein kinase II subunit alpha-like [K03097; EC 2.7.11.1]
* Csnk2a2 (101717615): casein kinase 2 alpha 2 [K03097; EC 2.7.11.1]
* Csnk2a1 (101724504): casein kinase 2 alpha 1 [K03097; EC 2.7.11.1]
* Csnk2b (101707338): casein kinase 2 beta [K03115]
* Tnf (101718432): tumor necrosis factor [K03156]
* Ltb (101716941): lymphotoxin beta [K03157]
* Tnfrsf1a (101698980): TNF receptor superfamily member 1A [K03158]
* Ltbr (101699564): lymphotoxin beta receptor [K03159]
* Cd40 (101715501): CD40 molecule [K03160]
* Cd40lg (101700616): CD40 ligand [K03161]
* Tradd (101721567): TNFRSF1A associated via death domain [K03171]
* Traf1 (101710804): TNF receptor associated factor 1 [K03172]
* Traf2 (101705156): TNF receptor associated factor 2 [K03173; EC 2.3.2.27]
* Traf3 (101718736): TNF receptor associated factor 3 [K03174]
* Traf6 (101697126): TNF receptor associated factor 6 [K03175; EC 2.3.2.27]
* Il1r1 (101711273): interleukin 1 receptor type 1 [K04386]
* Cd14 (101708852): CD14 molecule [K04391]
* Gadd45b (101710909): growth arrest and DNA damage inducible beta [K04402]
* Gadd45g (101711314): growth arrest and DNA damage inducible gamma [K04402]
* Gadd45a (101725746): growth arrest and DNA damage inducible alpha [K04402]
* Tab1 (101696480): TGF-beta activated kinase 1 (MAP3K7) binding protein 1 [K04403]
* Tab2 (101698406): TGF-beta activated kinase 1/MAP3K7 binding protein 2 [K04404]
* Map3k7 (101718269): mitogen-activated protein kinase kinase kinase 7 [K04427; EC 2.7.11.25]
* Map3k14 (101703313): mitogen-activated protein kinase kinase kinase 14 [K04466; EC 2.7.11.25]
* Chuk (101719306): conserved helix-loop-helix ubiquitous kinase [K04467; EC 2.7.11.10]
* Nfkb2 (101714147): nuclear factor kappa B subunit 2 [K04469]
* Il1b (101704309): interleukin 1 beta [K04519]
* Bcl2l1 (101713410): BCL2 like 1 [K04570]
* 101720105: bcl-2-like protein 1 [K04570]
* Cflar (101713835): CASP8 and FADD like apoptosis regulator [K04724]
* Xiap (101715865): X-linked inhibitor of apoptosis [K04725; EC 2.3.2.27]
* Atm (101718948): ATM serine/threonine kinase [K04728; EC 2.7.11.1]
* Myd88 (101712637): myeloid differentiation primary response 88 [K04729]
* Irak1 (101699021): interleukin 1 receptor associated kinase 1 [K04730; EC 2.7.11.1]
* Irak4 (101698190): interleukin 1 receptor associated kinase 4 [K04733; EC 2.7.11.1]
* Nfkbia (101709256): NFKB inhibitor alpha [K04734]
* Rela (101716738): RELA proto-oncogene, NF-kB subunit [K04735]
* Tnfrsf11a (101718050): TNF receptor superfamily member 11a [K05147]
* Tnfrsf13c (101700523): TNF receptor superfamily member 13C [K05151]
* Edar (101723207): ectodysplasin A receptor [K05162]
* Eda2r (101710101): ectodysplasin A2 receptor [K05163]
* Lbp (101697726): lipopolysaccharide binding protein [K05399]
* Ly96 (101722147): lymphocyte antigen 96 [K05400]
* Tirap (101715320): toll-interleukin 1 receptor (TIR) domain-containing adaptor protein [K05403]
* Lta (101718783): lymphotoxin alpha [K05468]
* Tnfsf11 (101696350): tumor necrosis factor superfamily member 11 [K05473]
* Tnfsf13b (101722011): tumor necrosis factor superfamily member 13b [K05476]
* Tnfsf14 (101725636): tumor necrosis factor superfamily member 14 [K05477]
* Eda (101702209): ectodysplasin A [K05480]
* Cxcl1 (101705558): growth-regulated alpha protein [K05505]
* Ccl19 (101712542): C-C motif chemokine ligand 19 [K05512]
* Ticam1 (101721230): toll-like receptor adapter molecule 1 [K05842]
* Lyn (101696753): LYN proto-oncogene, Src family tyrosine kinase [K05854; EC 2.7.10.2]
* Syk (101719494): spleen associated tyrosine kinase [K05855; EC 2.7.10.2]
* Lck (101714396): LCK proto-oncogene, Src family tyrosine kinase [K05856; EC 2.7.10.2]
* Plcg2 (101715321): phospholipase C gamma 2 [K05859; EC 3.1.4.11]
* Icam1 (101713679): intercellular adhesion molecule 1 [K06490]
* Vcam1 (101725534): vascular cell adhesion molecule 1 [K06527]
* 101696611: putative V-set and immunoglobulin domain-containing-like protein IGHV4OR15-8 [K06856]
* 101722770: putative V-set and immunoglobulin domain-containing-like protein IGHV4OR15-8 [K06856]
* Ikbkb (101711077): inhibitor of nuclear factor kappa B kinase subunit beta [K07209; EC 2.7.11.10]
* Ikbkg (101712077): inhibitor of nuclear factor kappa B kinase subunit gamma [K07210]
* Zap70 (101716577): zeta-chain (TCR) associated protein kinase 70kDa [K07360; EC 2.7.10.2]
* Lat (101711455): linker for activation of T-cells [K07362]
* Card11 (101696328): caspase recruitment domain-containing protein 11 [K07367]
* Bcl10 (101712563): B-cell CLL/lymphoma 10 [K07368]
* Malt1 (101718499): MALT1 paracaspase [K07369; EC 3.4.22.-]
* Btk (101715242): Bruton tyrosine kinase [K07370; EC 2.7.10.2]
* Blnk (101718500): B-cell linker protein [K07371]
* Cyld (101707343): CYLD lysine 63 deubiquitinase [K08601; EC 3.4.19.12]
* Relb (101719268): RELB proto-oncogene, NF-kB subunit [K09253]
* Traf5 (101704164): TNF receptor associated factor 5 [K09849]
* Cxcl8 (101707734): C-X-C motif chemokine ligand 8 [K10030]
* Cxcl12 (101722912): C-X-C motif chemokine ligand 12 [K10031]
* Pidd1 (101703377): p53-induced death domain protein 1 [K10130]
* Tlr4 (101715916): toll like receptor 4 [K10160]
* Ube2i (101713717): ubiquitin conjugating enzyme E2 I [K10577]
* Trim25 (101710143): tripartite motif containing 25 [K10652; EC 2.3.2.27]
* 101714129: T-cell receptor beta-1 chain C region [K10785]
* 101707330: tumor necrosis factor alpha-induced protein 3-like [K11859; EC 3.4.19.12]
* Tnfaip3 (101707725): tumor necrosis factor alpha-induced protein 3 [K11859; EC 3.4.19.12]
* Ptgs2 (101704771): prostaglandin-endoperoxide synthase 2 [K11987; EC 1.14.99.1]
* Rigi (101717131): DExD/H-box helicase 58 [K12646; EC 5.6.2.6]
* Tab3 (101718111): TGF-beta activated kinase 1/MAP3K7 binding protein 3 [K12793]
* LOC101719030 (101719030): C-C motif chemokine 4 [K12964]
* LOC147823812 (147823812): C-C motif chemokine 4 [K12964]
* LOC147823927 (147823927): C-C motif chemokine 4 [K12964]
* Birc2 (101718804): baculoviral IAP repeat containing 2 [K16060]
* Birc3 (101719143): baculoviral IAP repeat containing 3 [K16060]
* Ccl21 (101710502): C-C motif chemokine ligand 21 [K16062]
* Pias4 (101708989): protein inhibitor of activated STAT 4 [K16065; EC 2.3.2.27]
* Erc1 (101698544): ELKS/RAB6-interacting/CAST family member 1 [K16072]
* Prkcq (101724103): protein kinase C theta [K18052; EC 2.7.11.13]
* Prkcb (101722702): protein kinase C beta [K19662; EC 2.7.11.13]
* Card10 (101721933): caspase recruitment domain-containing protein 10 [K20912]
* Card14 (101720243): caspase recruitment domain-containing protein 14 [K20913]
* Edaradd (101704944): ectodysplasin-A receptor-associated adapter protein [K23324]
* Parp1 (101703207): poly(ADP-ribose) polymerase 1 [K24070; EC 2.4.2.30]
* Ppp1r13l (101699368): RelA-associated inhibitor [K27356]

Name of this pathway: NF-kappa B signaling pathway - Heterocephalus glaber (naked mole-rat)
KEGG pathway hgl04064
Class: Environmental Information Processing > Signal transduction
